# Glycolysis / Gluconeogenesis - Acidithiobacillus thiooxidans
KEGG pathway atx00010
Organism: Acidithiobacillus thiooxidans (Prokaryotes > Bacteria > other Pseudomonadota > Acidithiobacillus)
Derived from the reference map by orthology, which does not show that the pathway is active here.
Class: Metabolism > Carbohydrate metabolism

Glycolysis is the process of converting glucose into pyruvate and generating small amounts of ATP (energy) and NADH (reducing power). It is a central pathway that produces important precursor metabolites: six-carbon compounds of glucose-6P and fructose-6P and three-carbon compounds of glycerone-P, glyceraldehyde-3P, glycerate-3P, phosphoenolpyruvate, and pyruvate. Acetyl-CoA, another important precursor metabolite, is produced by oxidative decarboxylation of pyruvate. When the enzyme genes of this pathway are examined in completely sequenced genomes, the reaction steps of three-carbon compounds from glycerone-P to pyruvate form a conserved core module, which is found in almost all organisms and which sometimes contains operon structures in bacterial genomes. Gluconeogenesis is a synthesis pathway of glucose from noncarbohydrate precursors. It is essentially a reversal of glycolysis with minor variations of alternative paths.

[Glycolysis (Embden-Meyerhof pathway), glucose => pyruvate (module M00001, complete in this genome)]
Step 1: alpha-D-Glucose => alpha-D-Glucose 6-phosphate. ATP + alpha-D-Glucose <=> ADP + alpha-D-Glucose 6-phosphate (R01786, EC 2.7.1.2). Catalysed by glucokinase: glcK (GCD22_03421).
Step 2: alpha-D-Glucose 6-phosphate <=> D-Fructose 6-phosphate (R13199, EC 5.3.1.9). Catalysed by glucose-6-phosphate isomerase: pgi (GCD22_03521), pgi (GCD22_01594).
Step 3: D-Fructose 6-phosphate => D-Fructose 1,6-bisphosphate. ATP + D-Fructose 6-phosphate <=> ADP + D-Fructose 1,6-bisphosphate (R00756, EC 2.7.1.11). Catalysed by 6-phosphofructokinase 2: fruK (GCD22_02079).
Step 4: D-Fructose 1,6-bisphosphate <=> Glycerone phosphate + D-Glyceraldehyde 3-phosphate (R01068, EC 4.1.2.13). Catalysed by fructose-bisphosphate aldolase, class II: fba (GCD22_03674).
Step 5: Glycerone phosphate <=> D-Glyceraldehyde 3-phosphate. D-Glyceraldehyde 3-phosphate <=> Glycerone phosphate (R01015, EC 5.3.1.1). Catalysed by triosephosphate isomerase (TIM): tpiA (GCD22_00566).
Step 6: D-Glyceraldehyde 3-phosphate <=> 3-Phospho-D-glyceroyl phosphate. D-Glyceraldehyde 3-phosphate + Orthophosphate + NAD+ <=> 3-Phospho-D-glyceroyl phosphate + NADH + H+ (R01061, EC 1.2.1.12). Catalysed by glyceraldehyde 3-phosphate dehydrogenase (phosphorylating): gapA (GCD22_03671).
Step 7: 3-Phospho-D-glyceroyl phosphate <=> 3-Phospho-D-glycerate. ATP + 3-Phospho-D-glycerate <=> ADP + 3-Phospho-D-glyceroyl phosphate (R01512, EC 2.7.2.3). Catalysed by phosphoglycerate kinase: pgk (GCD22_03672).
Step 8: 3-Phospho-D-glycerate <=> 2-Phospho-D-glycerate. 2-Phospho-D-glycerate <=> 3-Phospho-D-glycerate (R01518, EC 5.4.2.12). Catalysed by 2,3-bisphosphoglycerate-independent phosphoglycerate mutase: gpmI (GCD22_03224), gpmI (GCD22_01310).
Step 9: 2-Phospho-D-glycerate <=> Phosphoenolpyruvate. 2-Phospho-D-glycerate <=> Phosphoenolpyruvate + H2O (R00658, EC 4.2.1.11). Catalysed by enolase 1/2/3: eno (GCD22_02943), eno2 (GCD22_02082).
Step 10: Phosphoenolpyruvate => Pyruvate. ATP + Pyruvate <=> ADP + Phosphoenolpyruvate (R00200, EC 2.7.1.40). Catalysed by pyruvate kinase: pykA (GCD22_03673), pki (GCD22_02081).

[Pyruvate oxidation, pyruvate => acetyl-CoA (module M00307, complete in this genome)]
Step 1: Pyruvate + Thiamin diphosphate => 2-(alpha-Hydroxyethyl)thiamine diphosphate. Pyruvate + Thiamin diphosphate <=> 2-(alpha-Hydroxyethyl)thiamine diphosphate + CO2 (R00014, EC 1.2.4.1). Catalysed by pyruvate dehydrogenase E1 component subunit alpha: pdhA (GCD22_02074), pdhA (GCD22_00164); pyruvate dehydrogenase E1 component subunit beta: pdhB (GCD22_02075), pdhB (GCD22_00165).
Step 2: 2-(alpha-Hydroxyethyl)thiamine diphosphate + Enzyme N6-(lipoyl)lysine <=> [Dihydrolipoyllysine-residue acetyltransferase] S-acetyldihydrolipoyllysine + Thiamin diphosphate (R03270, EC 1.2.4.1). Catalysed by pyruvate dehydrogenase E1 component subunit alpha: pdhA; pyruvate dehydrogenase E1 component subunit beta: pdhB.
Step 3: [Dihydrolipoyllysine-residue acetyltransferase] S-acetyldihydrolipoyllysine <=> Acetyl-CoA + Enzyme N6-(dihydrolipoyl)lysine. Acetyl-CoA + Enzyme N6-(dihydrolipoyl)lysine <=> CoA + [Dihydrolipoyllysine-residue acetyltransferase] S-acetyldihydrolipoyllysine (R02569, EC 2.3.1.12). Catalysed by pyruvate dehydrogenase E2 component (dihydrolipoyllysine-residue acetyltransferase): lta2 (GCD22_02076).
* Alternative to steps 1-3: Pyruvate => Acetyl-CoA. Pyruvate + CoA + NAD+ <=> Acetyl-CoA + CO2 + NADH + H+ (R00209, EC 1.2.1.104). Catalysed by pyruvate dehydrogenase E1 component subunit alpha: pdhA; pyruvate dehydrogenase E1 component subunit beta: pdhB; dihydrolipoyl dehydrogenase: gor (GCD22_01300), acoL (GCD22_02070), pdhD (GCD22_00166); pyruvate dehydrogenase E2 component (dihydrolipoyllysine-residue acetyltransferase): lta2.
Step 4: Enzyme N6-(dihydrolipoyl)lysine <=> Enzyme N6-(lipoyl)lysine. Enzyme N6-(dihydrolipoyl)lysine + NAD+ <=> Enzyme N6-(lipoyl)lysine + NADH + H+ (R07618, EC 1.8.1.4). Catalysed by dihydrolipoyl dehydrogenase: gor, acoL, pdhD.

[Further reactions]
* D-Fructose 1,6-bisphosphate => D-Fructose 6-phosphate. D-Fructose 1,6-bisphosphate + H2O <=> D-Fructose 6-phosphate + Orthophosphate (R00762, EC 3.1.3.11). Catalysed by fructose-1,6-bisphosphatase II: glpX (GCD22_03669); fructose-1,6-bisphosphatase I: fbp (GCD22_00261).
* beta-D-Glucose => beta-D-Glucose 6-phosphate. ATP + beta-D-Glucose <=> ADP + beta-D-Glucose 6-phosphate (R01600, EC 2.7.1.2). Catalysed by glucokinase: glcK.
* alpha-D-Glucose 6-phosphate <=> beta-D-Glucose 6-phosphate (R02739, EC 5.1.3.15, 5.3.1.9). Catalysed by glucose-6-phosphate 1-epimerase: yeaD (GCD22_02629); glucose-6-phosphate isomerase: pgi.
* alpha-D-Glucose 6-phosphate <=> beta-D-Fructose 6-phosphate (R02740, EC 5.3.1.9). Catalysed by glucose-6-phosphate isomerase: pgi.
* Pyruvate <=> Phosphoenolpyruvate. ATP + Pyruvate + H2O <=> AMP + Phosphoenolpyruvate + Orthophosphate (R00199, EC 2.7.9.2). Catalysed by pyruvate, water dikinase: ppsA (GCD22_01311), ppsA (GCD22_02019).
* Acetate => Acetyl-CoA. ATP + Acetate + CoA <=> AMP + Diphosphate + Acetyl-CoA (R00235, EC 6.2.1.1). Catalysed by acetyl-CoA synthetase: acsA (GCD22_01400).
* Ethanol <=> Acetaldehyde. Ethanol + NADP+ <=> Acetaldehyde + NADPH + H+ (R00746, EC 1.1.1.2). Catalysed by alcohol dehydrogenase (NADP+): yahK (GCD22_02946).
* Ethanol <=> Acetaldehyde. Ethanol + NAD+ <=> Acetaldehyde + NADH + H+ (R00754, EC 1.1.1.1). Catalysed by S-(hydroxymethyl)glutathione dehydrogenase / alcohol dehydrogenase: adhI (GCD22_03728).
* D-Glucose 1-phosphate <=> alpha-D-Glucose 6-phosphate (R00959, EC 5.4.2.2). Catalysed by phosphoglucomutase: pgm (GCD22_03039).

[Compounds on the reference map, across all species]
Pyruvate; Acetyl-CoA; D-Glucose; Acetate; Oxaloacetate; Thiamin diphosphate; Phosphoenolpyruvate; Acetaldehyde; D-Fructose 6-phosphate; D-Glucose 1-phosphate; Glycerone phosphate; D-Glyceraldehyde 3-phosphate; (S)-Lactate; 3-Phospho-D-glycerate; beta-D-Glucose; 3-Phospho-D-glyceroyl phosphate; alpha-D-Glucose; D-Fructose 1,6-bisphosphate; Ethanol; 2-Phospho-D-glycerate; alpha-D-Glucose 6-phosphate; 2,3-Bisphospho-D-glycerate; beta-D-Glucose 6-phosphate; Salicin; 2-(alpha-Hydroxyethyl)thiamine diphosphate; Arbutin; Arbutin 6-phosphate; Salicin 6-phosphate; Enzyme N6-(lipoyl)lysine; Enzyme N6-(dihydrolipoyl)lysine; [Dihydrolipoyllysine-residue acetyltransferase] S-acetyldihydrolipoyllysine

[Modules complete in this genome]
* Glycolysis, core module involving three-carbon compounds (M00002)
* Glycolysis (Embden-Meyerhof pathway), glucose => pyruvate (M00001)
* Pyruvate oxidation, pyruvate => acetyl-CoA (M00307)

[Related pathways]
* Citrate cycle (TCA cycle); Pentose phosphate pathway; Starch and sucrose metabolism; Pyruvate metabolism; Propanoate metabolism; Carbon fixation in photosynthetic organisms
